Organism: Flaviaestuariibacter flavus. Proteins placed by automatic annotation (unreviewed entries).

Sub-pathway: pyridoxine 5'-phosphate from D-erythrose 4-phosphate
Step 3 of 5: phosphoserine transaminase (EC 2.6.1.52). Genes: serC (EPD60_02930, A0A4R1BNJ8)
  O-phospho-L-serine + 2-oxoglutarate = 3-phosphooxypyruvate + L-glutamate [RHEA:14329]
  4-(phosphooxy)-L-threonine + 2-oxoglutarate = (R)-3-hydroxy-2-oxo-4-phosphooxybutanoate + L-glutamate [RHEA:16573]
Step 5 of 5: pyridoxine 5'-phosphate synthase (EC 2.6.99.2). Genes: pdxJ (EPD60_11755, A0A4V2NVK1)
  3-amino-2-oxopropyl phosphate + 1-deoxy-D-xylulose 5-phosphate = pyridoxine 5'-phosphate + phosphate + 2 H2O + H(+) [RHEA:15265]

Pathway: pyridoxine 5'-phosphate biosynthesis (cofactor biosynthesis) in Flaviaestuariibacter flavus.
